# Protein modification > targeting peptide maturation > endomembrane system > signal peptidase (SPP)

Organism: Lupinus albus
Source: MapMan bin assignment (PLAZA 5.0)

Genes assigned to this bin (18):
- Lalb_Chr02g0141101
- Lalb_Chr04g0256971
- Lalb_Chr04g0256981
- Lalb_Chr04g0256991
- Lalb_Chr04g0257171
- Lalb_Chr04g0257181
- Lalb_Chr04g0257191
- Lalb_Chr04g0257201
- Lalb_Chr04g0257211
- Lalb_Chr05g0211801
- Lalb_Chr06g0164641
- Lalb_Chr08g0243271
- Lalb_Chr10g0096891
- Lalb_Chr11g0064331
- Lalb_Chr11g0064341
- Lalb_Chr17g0339561
- Lalb_Chr21g0305081
- Lalb_Chr23g0269441

Identifier: 18.11.1.4
Parent bin: Protein modification > targeting peptide maturation > endomembrane system
